Lipoprotein biosynthesis (signal peptide cleavage) in Williamwhitmania taraxaci

Class: Protein modification. Proteins placed by automatic annotation (unreviewed entries).

Other members. Genes: lspA (SAMN05216323_102819, A0A1G6L0N4)
